Organism: Pseudomonas cerasi. Proteins placed by automatic annotation (unreviewed entries).

Sub-pathway: 2-hydroxy-3-oxobutyl phosphate from D-ribulose 5-phosphate
Step 1 of 1: 3,4-dihydroxy-2-butanone-4-phosphate synthase (EC 4.1.99.12). Genes: ribB1 (PL963_02906, A0A193SSV1), ribB3 (PL963_04552, A0A193SV59)
  D-ribulose 5-phosphate = (2S)-2-hydroxy-3-oxobutyl phosphate + formate + H(+) [RHEA:18457]

Sub-pathway: 5-amino-6-(D-ribitylamino)uracil from GTP
Step 1 of 4: GTP cyclohydrolase II (EC 3.5.4.25). Genes: ribA (PL963_04548, A0A193SUL6)
  GTP + 4 H2O = 2,5-diamino-6-hydroxy-4-(5-phosphoribosylamino)-pyrimidine + formate + 2 phosphate + 3 H(+) [RHEA:23704]
Step 2 of 4: diaminohydroxyphosphoribosylaminopyrimidine deaminase (EC 3.5.4.26); 5-amino-6-(5-phosphoribosylamino)uracil reductase (EC 1.1.1.193). Genes: ribD (PL963_04554, A0A193SXF7)
  2,5-diamino-6-hydroxy-4-(5-phosphoribosylamino)-pyrimidine + H2O + H(+) = 5-amino-6-(5-phospho-D-ribosylamino)uracil + NH4(+) [RHEA:21868]
  5-amino-6-(5-phospho-D-ribitylamino)uracil + NADP(+) = 5-amino-6-(5-phospho-D-ribosylamino)uracil + NADPH + H(+) [RHEA:17845]

Sub-pathway: riboflavin from 2-hydroxy-3-oxobutyl phosphate and 5-amino-6-(D-ribitylamino)uracil
Step 1 of 2: 6,7-dimethyl-8-ribityllumazine synthase (EC 2.5.1.78). Genes: ribH2 (PL963_01767, A0A193SM14), ribH1 (PL963_04551, A0A193SV22)
  (2S)-2-hydroxy-3-oxobutyl phosphate + 5-amino-6-(D-ribitylamino)uracil = 6,7-dimethyl-8-(1-D-ribityl)lumazine + phosphate + 2 H2O + H(+) [RHEA:26152]

Pathway: riboflavin biosynthesis (cofactor biosynthesis) in Pseudomonas cerasi.
